Gut microbiome atlas model msp_1834: Phenylalanine metabolism
Organism: unclassified Prevotellaceae (metagenomic species pangenome msp_1834)
3 reactions.
The model file names no subsystems; reactions are grouped by the subsystem or pathway that their identifiers have in BiGG, VMH, KEGG or MetaCyc, so a group may be only a fragment of its pathway.

1. L-Phenylalanine:2-oxoglutarate aminotransferase, EC 2.6.1.1, 2.6.1.1, 2.6.1.9, 2.6.1.5, 2.6.1.57, 2.6.1.58, 2.6.1.9
   2-Oxoglutarate + L-Phenylalanine ⇌ L-Glutamate + Phenylpyruvate  (cytosol)

2. S-Adenosyl-L-methionine:caffeoyl-CoA 3-O-methyltransferase, EC 2.1.1.104
   S-Adenosyl-L-methionine + Caffeoyl-CoA → S-Adenosyl-homocysteine + H+ + Feruloyl-CoA  (cytosol)

3. Phenylpropanoate:NAD+ delta2-oxidoreductase, EC 1.3.1.31
   NADH + H+ + (E)-Cinnamate → NAD + Phenylpropanoate  (cytosol)